Iron-sulfur cluster biosynthesis in Candidatus Accumulibacter regalis

Class: Cofactor biosynthesis. Proteins placed by automatic annotation (unreviewed entries).

Member: cysteine desulfurase (EC 2.8.1.7). Genes: iscS_1 (AW11_00665, A0A011PTS6), iscS_2 (AW11_02996, A0A011R508)
  (sulfur carrier)-H + L-cysteine = (sulfur carrier)-SH + L-alanine [RHEA:43892]
